Enzyme: Pim1
Organism: Rattus norvegicus (translated from human by orthology)
Modification: phosphorylation
Protein name: Serine/threonine-protein kinase pim-1

Substrates and sites (the sources may list a subunit or partner of the modifying enzyme):
1. Ar: Thr211 [SIGNOR; PMID 22986532]
2. Bad: Ser113 [HPRD, KEA, PhosphoSite, REACH, RLIMS-P, SIGNOR, Sparser, phosphoELM; PMID 16403219, 10521512, 10837486, 10880354, 12897128, 15037618, 15226424, 15972258, 9381178, 19483729, 20696142, 20919829, 21062737, 21187157, 21802138, 22986532, 23899906, 23988451, 24040307, 25538080, 25744718, 26508734, 26643319, 27596051, 28314095, 30154155]; Ser137 [HPRD, KEA, PhosphoSite, RLIMS-P, SIGNOR, Sparser, phosphoELM; PMID 18669648, 19664994, 9381178, 9651683, 11020382, 11577096, 15037618, 16044149, 16403219]; Ser156 [HPRD, KEA, PhosphoSite, RLIMS-P, SIGNOR, Sparser, phosphoELM; PMID 10837486, 10949026, 18669648, 18707149, 20166139, 16403219]
3. Capza1: Ser106 [PhosphoSite]; Ser126 [PhosphoSite]
4. Cdkn1a: Thr145 [HPRD, KEA, PhosphoSite, REACH, RLIMS-P, SIGNOR, Sparser, phosphoELM; PMID 12431783, 11756412, 15001356, 17855660, 20307683, 20647331, 25121590, 25749412, 29467592]; Ser146 [HPRD, PhosphoSite, REACH, SIGNOR, Sparser, phosphoELM; PMID 20307683, 20647331, 31575057, 17855660]
5. Cxcr4: Ser341 [PhosphoSite, REACH, RLIMS-P, SIGNOR; PMID 19687226, 23360755, 23817178, 26075720, 29665227]; Ser343 [PhosphoSite, phosphoELM]
6. Dnm1l: Ser656 [PhosphoSite, REACH, Sparser; PMID 25659608, 26915632, 29301836]
7. Foxo3: Thr32 [HPRD, PhosphoSite, REACH, SIGNOR, phosphoELM; PMID 18593906, 26279144]; Ser252 [HPRD, PhosphoSite, REACH, SIGNOR, phosphoELM; PMID 18593906, 26279144]
8. Irs1: Ser1100 [PhosphoSite, REACH, Sparser; PMID 26956053]
9. Mark3: Thr90 [SIGNOR; PMID 15319445]; Thr95 [SIGNOR; PMID 15319445]; Ser96 [SIGNOR; PMID 15319445]
10. Myc: Ser62 [REACH, SIGNOR, Sparser; PMID 25749412, 27775704, 28505071, 29472550, 33801599]; Ser293 [PhosphoSite]; Ser329 [PhosphoSite, REACH, Sparser; PMID 25749412]
11. Ndrg1: Ser330 [PhosphoSite, REACH, SIGNOR, Sparser; PMID 33398037]
12. Nos3: Ser632 [PhosphoSite]
13. Notch1: Ser2152 [PhosphoSite]
14. Pim1: Ser97 [KEA; PMID 9099695]; Ser280 [KEA; PMID 9099695]
15. Plk1: Thr210 [REACH, SIGNOR, Sparser; PMID 24771642]
16. Psmd2: Ser361 [PhosphoSite, SIGNOR; PMID 31843888]
17. Q6LED0: Ser11 [PhosphoSite, SIGNOR; PMID 17643117]
18. Rela: Ser276 [HPRD, PhosphoSite, REACH, RLIMS-P, SIGNOR, Sparser, phosphoELM; PMID 19911008, 22216091]
19. Stat5b: Ser730 [PhosphoSite]
20. Ywhaz: Ser64 [SIGNOR; PMID 34697370]